Organism: Glycine max
Source: MapMan bin assignment (PLAZA 5.0)

Catalytic subunit LCB1 (2):
LOC100809783, LOC100785505

Catalytic subunit LCB2 (2):
LOC100789635, LOC100803194

Small regulatory subunit ssSPT (2):
LOC100778687 LOC100796810

MapMan bin: Lipid metabolism > sphingolipid biosynthesis > serine C-palmitoyltransferase complex
Identifier: 5.4.1
Parent bin: Lipid metabolism > sphingolipid biosynthesis
Child terms with annotated genes: Lipid metabolism > sphingolipid biosynthesis > serine C-palmitoyltransferase complex > catalytic subunit LCB1 (2); Lipid metabolism > sphingolipid biosynthesis > serine C-palmitoyltransferase complex > catalytic subunit LCB2 (2); Lipid metabolism > sphingolipid biosynthesis > serine C-palmitoyltransferase complex > small regulatory subunit ssSPT (2)
